(R)-mevalonate biosynthesis in Halonotius aquaticus

Class: Metabolic intermediate biosynthesis. Proteins placed by automatic annotation (unreviewed entries).

Sub-pathway: (R)-mevalonate from acetyl-CoA
Step 3 of 3: hydroxymethylglutaryl-CoA reductase (NADPH) (EC 1.1.1.34). Genes: hmgA (DM826_09190, A0A3A6PTK8)
  (R)-mevalonate + 2 NADP(+) + CoA = (3S)-3-hydroxy-3-methylglutaryl-CoA + 2 NADPH + 2 H(+) [RHEA:15989]
